N(7)-methylguanine-tRNA biosynthesis in Leucosporidium creatinivorum

Class: tRNA modification. Proteins placed by automatic annotation (unreviewed entries).

Member: tRNA (guanine(46)-N(7))-methyltransferase (EC 2.1.1.33). Genes: TRM8 (BCR35DRAFT_302697, A0A1Y2FR43)
  guanosine(46) in tRNA + S-adenosyl-L-methionine = N(7)-methylguanosine(46) in tRNA + S-adenosyl-L-homocysteine [RHEA:42708]
Other members. Genes: BCR35DRAFT_356084 (A0A1Y2CW17)
